Protein lipoylation via endogenous pathway in Enterococcus columbae DSM 7374 = ATCC 51263

Class: Protein modification. Proteins placed by automatic annotation (unreviewed entries).

Sub-pathway: protein N(6)-(lipoyl)lysine from octanoyl-[acyl-carrier-protein]
Step 2 of 2: lipoyl synthase (EC 2.8.1.8). Genes: lipA (I568_00399, S1NE90)
  [[Fe-S] cluster scaffold protein carrying a second [4Fe-4S](2+) cluster] + N(6)-octanoyl-L-lysyl-[protein] + 2 oxidized [2Fe-2S]-[ferredoxin] + 2 S-adenosyl-L-methionine + 4 H(+) = [[Fe-S] cluster scaffold protein] + N(6)-[(R)-dihydrolipoyl]-L-lysyl-[protein] + 4 Fe(3+) + 2 hydrogen sulfide + 2 5'-deoxyadenosine + 2 L-methionine + 2 reduced [2Fe-2S]-[ferredoxin] [RHEA:16585]
